L-serine biosynthesis in Neolentinus lepideus HHB14362 ss-1

Class: Amino-acid biosynthesis. Proteins placed by automatic annotation (unreviewed entries).

Sub-pathway: L-serine from 3-phospho-D-glycerate
Step 2 of 3: phosphoserine transaminase (EC 2.6.1.52). Genes: NEOLEDRAFT_1112891 (A0A165T7Y9)
  O-phospho-L-serine + 2-oxoglutarate = 3-phosphooxypyruvate + L-glutamate [RHEA:14329]
